Carnitine metabolism in Roseovarius indicus

Class: Amine and polyamine metabolism. Proteins placed by automatic annotation (unreviewed entries).

Member: carnitine 3-dehydrogenase (EC 1.1.1.108). Genes: XM52_17625 (A0A0T5P675)
  carnitine + NAD(+) = 3-dehydrocarnitine + NADH + H(+) [RHEA:19265]
